A KEGG organism pathway
Organism: Cnuibacter physcomitrellae (Prokaryotes > Bacteria > Actinomycetota > Cnuibacter)
The steps and any description are KEGG's general ones. This genome's genes are matched to them by orthology.

[Reactions]
1-Acyl-sn-glycerol 3-phosphate => Phosphatidate. Phosphatidate + CoA <=> 1-Acyl-sn-glycerol 3-phosphate + Acyl-CoA (R02241, EC 2.3.1.51). Catalysed by 1-acyl-sn-glycerol-3-phosphate acyltransferase: B5808_03580, B5808_07480, B5808_07870.
sn-Glycerol 3-phosphate => Glycerol. sn-Glycerol 3-phosphate + H2O <=> Glycerol + Orthophosphate (R00841, EC 3.1.3.21). Catalysed by glycerol-1-phosphatase: B5808_06975.
Glycerol => sn-Glycerol 3-phosphate. ATP + Glycerol <=> ADP + sn-Glycerol 3-phosphate (R00847, EC 2.7.1.30). Catalysed by glycerol kinase: B5808_00745, glpK (B5808_11450), glpK (B5808_11455), B5808_11955.
1,2-Diacyl-sn-glycerol => Phosphatidate. ATP + 1,2-Diacyl-sn-glycerol <=> ADP + Phosphatidate (R02240, EC 2.7.1.107). Catalysed by diacylglycerol kinase (ATP): B5808_12115.
Glycerol <=> Glycerone. Glycerol + NAD+ <=> Glycerone + NADH + H+ (R01034, EC 1.1.1.6). Catalysed by glycerol dehydrogenase: B5808_20080.
Glycerone => Glycerone phosphate. Phosphoenolpyruvate + Glycerone <=> Pyruvate + Glycerone phosphate (R01012, EC 2.7.1.121). Catalysed by phosphoenolpyruvate---glycerone phosphotransferase subunit DhaK: B5808_08075; phosphoenolpyruvate---glycerone phosphotransferase subunit DhaL: B5808_08080; phosphoenolpyruvate---glycerone phosphotransferase subunit DhaM: B5808_08085.
D-Glyceraldehyde <=> D-Glycerate. D-Glyceraldehyde + NAD+ + H2O <=> D-Glycerate + NADH + H+ (R01752, EC 1.2.1.3). Catalysed by aldehyde dehydrogenase (NAD+): B5808_10220.
D-Glycerate => 2-Phospho-D-glycerate. D-Glycerate + ATP <=> 2-Phospho-D-glycerate + ADP (R08572, EC 2.7.1.165). Catalysed by glycerate 2-kinase: B5808_13890.

[Other genes on the map]
B5808_03125: diacylglycerol kinase
B5808_12335: diacylglycerol kinase

Name of this pathway: Glycerolipid metabolism - Cnuibacter physcomitrellae
KEGG pathway cphy00561
Class: Metabolism > Lipid metabolism
